A KEGG organism pathway
Organism: Winkia neuii subsp. anitrata (Prokaryotes > Bacteria > Actinomycetota > Winkia)
Projected from a reference pathway through KEGG orthologs, so not all of it need apply to this organism.
Only part of this genome's gene assignments is listed here.

Reactions
  Succinate + Quinone => Fumarate + Hydroquinone. Quinone + Succinate <=> Hydroquinone + Fumarate (R02164, EC 1.3.5.1). Catalysed by succinate dehydrogenase flavoprotein subunit: PIG85_03225; succinate dehydrogenase iron-sulfur subunit: PIG85_03230.
  Ubiquinone + NADH + H+ => Ubiquinol + NAD+. Ubiquinone + NADH + H+ + 4 H+ <=> Ubiquinol + NAD+ + 4 H+ (R11945, EC 7.1.1.2). Catalysed by NADH-quinone oxidoreductase subunit A: ndhC (PIG85_08365); NADH-quinone oxidoreductase subunit B: PIG85_08360; NADH-quinone oxidoreductase subunit C: PIG85_08355; NADH-quinone oxidoreductase subunit D: PIG85_08350; NADH-quinone oxidoreductase subunit E: nuoE (PIG85_08345); NADH-quinone oxidoreductase subunit F: nuoF (PIG85_08340); NADH-quinone oxidoreductase subunit G: PIG85_08335; NADH-quinone oxidoreductase subunit H: nuoH (PIG85_08330); NADH-quinone oxidoreductase subunit I: nuoI (PIG85_08325); NADH-quinone oxidoreductase subunit K: nuoK (PIG85_08315); NADH-quinone oxidoreductase subunit L: nuoL (PIG85_08310); NADH-quinone oxidoreductase subunit M: PIG85_08305; NADH-quinone oxidoreductase subunit N: nuoN (PIG85_08300).

Other genes on the map
  PIG85_06220: cytochrome ubiquinol oxidase subunit I [K00425; EC 7.1.1.7]
  PIG85_09075: cytochrome ubiquinol oxidase subunit I [K00425; EC 7.1.1.7]
  cydB (PIG85_06225): cytochrome d ubiquinol oxidase subunit II [K00426; EC 7.1.1.7]
  PIG85_08760: RNA degradosome polyphosphate kinase [K00937; EC 2.7.4.1]
  PIG85_08550: inorganic diphosphatase [K01507; EC 3.6.1.1]
  atpB (PIG85_04170): F-type H+-transporting ATPase subunit a [K02108]
  atpE (PIG85_04175): F-type H+-transporting ATPase subunit c [K02110]
  atpA (PIG85_04190): F0F1 ATP synthase subunit alpha [K02111; EC 7.1.2.2, 7.2.2.1]
  atpD (PIG85_04200): F0F1 ATP synthase subunit beta [K02112; EC 7.1.2.2, 7.2.2.1]
  PIG85_04740: NAD(P)/FAD-dependent oxidoreductase [K03885; EC 1.6.5.9]

Name of this pathway: Oxidative phosphorylation - Winkia neuii subsp. anitrata
KEGG pathway wne00190
Class: Metabolism > Energy metabolism
